Organism: Glycine max
Source: MapMan bin assignment (PLAZA 5.0)

Large subunit (4):
- LOC100795010 (transcription initiation factor IIA subunit 1)
- LOC100800601 (transcription initiation factor IIA large subunit)
- LOC100812540 (transcription initiation factor IIA large subunit)
- LOC100820439 (transcription initiation factor IIA subunit 1)

Small subunit (2):
- LOC100810792 (transcription initiation factor IIA subunit 2)
- LOC100814623 (transcription initiation factor IIA subunit 2)

MapMan bin: RNA biosynthesis > RNA polymerase II-dependent transcription > transcription initiation > TFIIa basal transcription factor heterodimer
Identifier: 15.3.3.1
Parent bin: RNA biosynthesis > RNA polymerase II-dependent transcription > transcription initiation
Child terms with annotated genes: RNA biosynthesis > RNA polymerase II-dependent transcription > transcription initiation > TFIIa basal transcription factor heterodimer > large subunit (4); RNA biosynthesis > RNA polymerase II-dependent transcription > transcription initiation > TFIIa basal transcription factor heterodimer > small subunit (2)
